Biotin biosynthesis in Campylobacter sputorum subsp. sputorum

Class: Cofactor biosynthesis. Proteins placed by automatic annotation (unreviewed entries).

Sub-pathway: biotin from 7,8-diaminononanoate
Step 1 of 2: dethiobiotin synthase (EC 6.3.3.3); adenosylmethionine--8-amino-7-oxononanoate transaminase (EC 2.6.1.62). Genes: bioA (NCTC12475_01807, A0A381DLR2)
  (7R,8S)-7,8-diammoniononanoate + CO2 + ATP = (4R,5S)-dethiobiotin + ADP + phosphate + 3 H(+) [RHEA:15805]
  (8S)-8-amino-7-oxononanoate + S-adenosyl-L-methionine = S-adenosyl-4-methylsulfanyl-2-oxobutanoate + (7R,8S)-7,8-diammoniononanoate [RHEA:16861]
Step 2 of 2: biotin synthase (EC 2.8.1.6). Genes: bioB (NCTC12475_00965, A0A381DJA5)
  (4R,5S)-dethiobiotin + (sulfur carrier)-SH + 2 reduced [2Fe-2S]-[ferredoxin] + 2 S-adenosyl-L-methionine = (sulfur carrier)-H + biotin + 2 5'-deoxyadenosine + 2 L-methionine + 2 oxidized [2Fe-2S]-[ferredoxin] [RHEA:22060]
